A KEGG organism pathway
Organism: Sulfurospirillum sp. 1612 (Prokaryotes > Bacteria > Campylobacterota > Sulfurospirillum)
Projected from a reference pathway through KEGG orthologs, so not all of it need apply to this organism.
Only part of this genome's gene assignments is listed here.

Reactions:
  beta-Alanine <=> 3-Oxopropanoate. beta-Alanine + 2-Oxoglutarate <=> 3-Oxopropanoate + L-Glutamate (R00908, EC 2.6.1.19). Catalysed by 4-aminobutyrate aminotransferase / (S)-3-amino-2-methylpropionate transaminase / 5-aminovalerate transaminase: gabT (SFB89_06645).
  beta-Alanine => Pantothenate. ATP + (R)-Pantoate + beta-Alanine <=> AMP + Diphosphate + Pantothenate (R02473, EC 6.3.2.1). Catalysed by pantoate--beta-alanine ligase: panC (SFB89_09610).
  L-Aspartate => beta-Alanine. L-Aspartate <=> beta-Alanine + CO2 (R00489, EC 4.1.1.11). Catalysed by aspartate 1-decarboxylase: panD (SFB89_10445).

Name of this pathway: beta-Alanine metabolism - Sulfurospirillum sp. 1612
KEGG pathway sulu00410
Class: Metabolism > Metabolism of other amino acids
